Gluconeogenesis in Polynucleobacter victoriensis

Class: Carbohydrate biosynthesis. Proteins placed by automatic annotation (unreviewed entries).

Member: phosphoenolpyruvate carboxykinase (GTP) (EC 4.1.1.32). Genes: pckG (SAMN06295916_0932, A0A212TC96)
  oxaloacetate + GTP = phosphoenolpyruvate + GDP + CO2 [RHEA:10388]
Member: pyruvate, water dikinase (EC 2.7.9.2). Genes: SAMN06295916_1677 (A0A212U5M0)
  pyruvate + ATP + H2O = phosphoenolpyruvate + AMP + phosphate + 2 H(+) [RHEA:11364]
Member: glucose-6-phosphate isomerase (EC 5.3.1.9). Genes: pgi (SAMN06295916_1640, A0A212U2Q2)
  alpha-D-glucose 6-phosphate = beta-D-fructose 6-phosphate [RHEA:11816]
Member: triose-phosphate isomerase (EC 5.3.1.1). Genes: tpiA (SAMN06295916_1613, A0A212U2V9)
  D-glyceraldehyde 3-phosphate = dihydroxyacetone phosphate [RHEA:18585]
